MapMan bin: Protein translocation > mitochondrion > inner mitochondrion membrane presequence-dependent insertion system > membrane insertase (Oxa1)
Species: Erigeron canadensis
Database: MapMan bin assignment (PLAZA 5.0)
Identifier: 23.2.5.1
Parent bin: Protein translocation > mitochondrion > inner mitochondrion membrane presequence-dependent insertion system

Genes assigned to this bin (2):
- ECA246G3661
- ECA248G0759
